superpathway of pyrimidine deoxyribonucleoside salvage

Organism: Quercus suber
Source: CorkoakCyc enzyme list, placed on PMN pathways by enzyme name (computationally predicted pathway/genome database)

Identifier: PWY-7200
Pathway class: Pyrimidine Nucleotide Salvage
Sub-pathways: pyrimidine deoxyribonucleosides salvage; pyrimidine deoxyribonucleotide phosphorylation
Evidence in the reference record: computational

Summary (from the reference record of this pathway):
General Background Deoxyribonucleotides are synthesised de novo at the diphosphate level through reduction of the 2’-hydroxyl group of the corresponding ribonucleotides (see pyrimidine deoxyribonucleotides de novo biosynthesis I). This reduction is mediated by the key enzyme ribonucleoside-diphosphate reductase. The de novo synthesis of ribonucleotides is very expensive, and organisms have adapted to salvage potential precursors from their environment. Since nucleotides can not be imported into the cell due to the negative charge of the phosphate groups, salvage is limited to free bases and nucleosides. Salvage is very important for many types of organisms and cells. It has been shown that in quiescent or terminally differentiated mammalian cells, resting in the G0 phase, ribonucleotide reductase is not produced due to a block during transcription and the cells rely on salvage for deoxyribonucleotides for DNA repair [PMID 3044582, 1696835]. Similarly, the salvage pathway is the sole provider of deoxyribonucleotides to be used in DNA repair or mitochondrial DNA replication in G1 cells. Studies with the plant Arabidopsis thaliana showed that uracil salvage is necessary for early development [PMID 19563437] and that uridine salvage plays a crucial role in photoassimilate allocation and partioning [PMID 21828290]. The deoxyribonucleosides enter through the cell membrane by facilitated diffusion via a low affinity, high capacity, non-concentrative nucleoside carrier protein with a wide specificity, possessed by almost all animal cells [PMID 3048401]. The next step in the salvage pathway is the phosphorylation of the nucleosides to monophosphates. Once phosphorylation occurs, the nucleotides are trapped intracellularly due to their negative charge. About This Pathway Deoxyribonucleoside kinases salvage deoxyribonucleosides by phosphorylating them at the 5' position. The key enzymes in the salvage of pyrimidine deoxyribonucleosides are thymidine kinase (EC 2.7.1.21), (which also phosphorylates deoxyuridine) and deoxycytidine kinase (EC 2.7.1.74). This salvage pathway is well characterized in bacteria [PMID 402352], mammals [PMID 7494863], and plants [PMID 22897443]. Mammalian cells contain both of these kinases. In humans deoxycytidine kinase is encoded by the DCK gene, while two isozymes, encoded by TK1 and TK2, catalyze thymidine kinase activity [PMID 6281270, 8380161]. Arabidopsis thaliana posseses two thymidine kinase genes (TK1a and TK1b), and a broad substrate range deoxynucleoside kinase encoded by a single DNK gene that can phosphorylate both 2'-deoxyuridine and 2'-deoxycytidine [PMID 22897443]. Most eubacteria also employ this salvage pathway. However, some organisms, including Escherichia coli and Salmonella enterica enterica serovar Typhi, lack the enzyme that phosphorylates deoxycytidine. The yeast Saccharomyces cerevisiae does not have any deoxyribonucleoside kinases, and thus does not possess this pathway. In addition to these two kinases, the pathway also shows how 2'-deoxycytidine can be salvaged for the synthesis of deoxythymidine nucleotides. This is enabled by deamination to 2'-deoxyuridine, followed by phosphorylation by thymidine kinase to form dUMP. The latter can be converted directly to dTMP by the action of thymidylate synthase (EC 2.1.1.45). Once formed, the monophosphates are phosphorylated further to form the triphosphates that are required for DNA synthesis. dTMP is phosphorylated to the diphosphate form by a specific dTMP kinase (EC 2.7.4.9), while dCMP is phosphorylated in eukaryotes by the bifunctional UMP/CMP kinase (EC 2.7.4.14) and in prokaryotes by a dedicated (d)CMP kinase (EC 2.7.4.25). Both diphosphates, dUDP and dCDP, are phosphorylated to the triphosphate forms by the broad-substrate range nucleoside-diphosphate kinase (EC 2.7.4.6).

Reaction steps:
[pyrimidine deoxyribonucleosides salvage]
1. H+ + H2O + 2'-deoxycytidine => 2'-deoxyuridine + ammonium (EC 3.5.4.5; CYTIDEAM-RXN)
   enzyme: deoxycytidine deaminase, encoded by LOC112023511, LOC111997343
2. 2'-deoxyuridine + ATP => H+ + dUMP + ADP (EC 2.7.1.145, 2.7.1.21; DURIDKI-RXN)
   no enzyme is linked to this step in the database
3. a 5,10-methylenetetrahydrofolate + dUMP => dTMP + a 7,8-dihydrofolate (EC 2.1.1.45; THYMIDYLATESYN-RXN)
   enzyme: thymidylate synthase, encoded by LOC112041074, LOC111983476, LOC112011045, LOC111986005
4. thymidine + ATP => H+ + dTMP + ADP (EC 2.7.1.145, 2.7.1.21; THYKI-RXN)
   enzyme: thymidine kinase, encoded by LOC112020203, LOC112027891, LOC112027896, LOC111995596, LOC112028513, LOC112012068, LOC112036665, LOC112013876, LOC112039620
5. 2'-deoxycytidine + a nucleoside triphosphate => dCMP + a nucleoside diphosphate + H+ (EC 2.7.1.74; DEOXYCYTIDINE-KINASE-RXN)
   enzyme: 2'-deoxycytidine kinase, encoded by LOC112031998
   follows step 1
[pyrimidine deoxyribonucleotide phosphorylation]
6. ATP + dCMP => ADP + dCDP (EC 2.7.4.25, 2.7.4.14, 2.7.4.13; RXN-7913)
   enzyme: dCMP kinase, encoded by LOC112002619, LOC112030538, LOC112014029
7. ATP + dCDP => ADP + dCTP (EC 2.7.4.6; DCDPKIN-RXN)
   no enzyme is linked to this step in the database
8. ATP + dTMP => ADP + dTDP (EC 2.7.4.12, 2.7.4.13, 2.7.4.9; DTMPKI-RXN)
   enzyme: dTMP kinase, encoded by LOC112021561, LOC112021646, LOC112021668, LOC112021677, LOC112022356, LOC111994915, LOC112001081
9. ATP + dTDP => ADP + dTTP (EC 2.7.4.6; DTDPKIN-RXN)
   no enzyme is linked to this step in the database

Genes (26): LOC112023511, LOC111997343, LOC112041074, LOC111983476, LOC112011045, LOC111986005, LOC112020203, LOC112027891, LOC112027896, LOC111995596, LOC112028513, LOC112012068, LOC112036665, LOC112013876, LOC112039620, LOC112031998, LOC112002619, LOC112030538, LOC112014029, LOC112021561, LOC112021646, LOC112021668, LOC112021677, LOC112022356, LOC111994915, LOC112001081
